Pathway: Vitamin B6 metabolism - Buttiauxella sp. 3AFRM03
KEGG pathway buf00750
Organism: Buttiauxella sp. 3AFRM03 (Prokaryotes > Bacteria > Enterobacteria > Buttiauxella)
The steps and any description are KEGG's general ones. This genome's genes are matched to them by orthology.
Class: Metabolism > Metabolism of cofactors and vitamins

[Pyridoxal phosphate biosynthesis, erythrose-4P => pyridoxal-P (module M00124, complete in this genome)]
Step 1: D-Erythrose 4-phosphate <=> 4-Phospho-D-erythronate. D-Erythrose 4-phosphate + NAD+ + H2O <=> 4-Phospho-D-erythronate + NADH + H+ (R01825, EC 1.2.1.72). Catalysed by D-erythrose 4-phosphate dehydrogenase: D8682_19390.
Step 2: 4-Phospho-D-erythronate <=> 2-Oxo-3-hydroxy-4-phosphobutanoate. 4-Phospho-D-erythronate + NAD+ <=> 2-Oxo-3-hydroxy-4-phosphobutanoate + NADH + H+ (R04210, EC 1.1.1.290). Catalysed by erythronate-4-phosphate dehydrogenase: pdxB (D8682_22450).
Step 3: 2-Oxo-3-hydroxy-4-phosphobutanoate <=> O-Phospho-4-hydroxy-L-threonine. O-Phospho-4-hydroxy-L-threonine + 2-Oxoglutarate <=> 2-Oxo-3-hydroxy-4-phosphobutanoate + L-Glutamate (R05085, EC 2.6.1.52). Catalysed by phosphoserine aminotransferase: serC (D8682_07625).
Step 4: O-Phospho-4-hydroxy-L-threonine => 2-Amino-3-oxo-4-phosphonooxybutyrate. O-Phospho-4-hydroxy-L-threonine + NAD+ <=> 2-Amino-3-oxo-4-phosphonooxybutyrate + NADH + H+ (R05681, EC 1.1.1.262). Catalysed by 4-hydroxythreonine-4-phosphate dehydrogenase: pdxA (D8682_19160).
Step 5: 2-Amino-3-oxo-4-phosphonooxybutyrate => 3-Amino-2-oxopropyl phosphate. 2-Amino-3-oxo-4-phosphonooxybutyrate <=> 3-Amino-2-oxopropyl phosphate + CO2 (R07406, EC 1.1.1.262). Catalysed by 4-hydroxythreonine-4-phosphate dehydrogenase: pdxA.
Step 6: 3-Amino-2-oxopropyl phosphate => Pyridoxine phosphate. 3-Amino-2-oxopropyl phosphate + 1-Deoxy-D-xylulose 5-phosphate <=> Pyridoxine phosphate + Orthophosphate + 2 H2O (R05838, EC 2.6.99.2). Catalysed by pyridoxine 5-phosphate synthase: D8682_21310.
Step 7: Pyridoxine phosphate => Pyridoxal phosphate. Pyridoxine phosphate + Oxygen <=> Hydrogen peroxide + Pyridoxal phosphate (R00278, EC 1.4.3.5). Catalysed by pyridoxamine 5'-phosphate oxidase: pdxH (D8682_03975).

[Further reactions]
O-Phospho-4-hydroxy-L-threonine => 4-Hydroxy-L-threonine. O-Phospho-4-hydroxy-L-threonine + H2O <=> 4-Hydroxy-L-threonine + Orthophosphate (R05086, EC 4.2.3.1). Catalysed by threonine synthase: D8682_18885.
Pyridoxal => Pyridoxal phosphate. ATP + Pyridoxal <=> ADP + Pyridoxal phosphate (R00174, EC 2.7.1.35). Catalysed by pyridoxine kinase: pdxY (D8682_03965).
Pyridoxal phosphate => Pyridoxal. Pyridoxal phosphate + H2O <=> Pyridoxal + Orthophosphate (R00173, EC 3.1.3.74). Catalysed by pyridoxal phosphatase: D8682_08350; sugar-phosphatase / pyridoxal phosphatase: yigL (D8682_14535).
Pyridoxine <=> Pyridoxal. Pyridoxine + Oxygen <=> Pyridoxal + Hydrogen peroxide (R01711, EC 1.4.3.5). Catalysed by pyridoxamine 5'-phosphate oxidase: pdxH.
Pyridoxine => Pyridoxine phosphate. ATP + Pyridoxine <=> ADP + Pyridoxine phosphate (R01909, EC 2.7.1.35). Catalysed by pyridoxine kinase: pdxY.
Pyridoxine phosphate => Pyridoxine. Pyridoxine + Orthophosphate <=> Pyridoxine phosphate + H2O (R01911, EC 3.1.3.74). Catalysed by sugar-phosphatase / pyridoxal phosphatase: yigL.
Pyridoxamine phosphate => Pyridoxal phosphate. Pyridoxamine phosphate + H2O + Oxygen <=> Pyridoxal phosphate + Ammonia + Hydrogen peroxide (R00277, EC 1.4.3.5). Catalysed by pyridoxamine 5'-phosphate oxidase: pdxH.
Pyridoxamine <=> Pyridoxal. Pyridoxamine + H2O + Oxygen <=> Pyridoxal + Ammonia + Hydrogen peroxide (R01710, EC 1.4.3.5). Catalysed by pyridoxamine 5'-phosphate oxidase: pdxH.
Pyridoxamine => Pyridoxamine phosphate. ATP + Pyridoxamine <=> ADP + Pyridoxamine phosphate (R02493, EC 2.7.1.35). Catalysed by pyridoxine kinase: pdxY.

[Modules complete in this genome]
Pyridoxal phosphate biosynthesis, erythrose-4P => pyridoxal-P (M00124)
